Pathway: Ribosome - Halomonas alkalicola
KEGG pathway halw03010
Organism: Halomonas alkalicola (Prokaryotes > Bacteria > other Gammaproteobacteria > Halomonas)
Projected from a reference pathway through KEGG orthologs, so not all of it need apply to this organism.
Only part of this genome's gene assignments is listed here.
Class: Genetic Information Processing > Translation

Genes
- rplA (B6N23_11515): large subunit ribosomal protein L1 [K02863]
- rplJ (B6N23_11520): large subunit ribosomal protein L10 [K02864]
- rplK (B6N23_11510): large subunit ribosomal protein L11 [K02867]
- rplN (B6N23_11615): large subunit ribosomal protein L14 [K02874]
- rplO (B6N23_11660): large subunit ribosomal protein L15 [K02876]
- rplP (B6N23_11600): large subunit ribosomal protein L16 [K02878]
- rplQ (B6N23_11695): large subunit ribosomal protein L17 [K02879]
- rplR (B6N23_11645): large subunit ribosomal protein L18 [K02881]
- rplB (B6N23_11580): large subunit ribosomal protein L2 [K02886]
- rplT (B6N23_01125): large subunit ribosomal protein L20 [K02887]
- rplU (B6N23_11830): large subunit ribosomal protein L21 [K02888]
- rplV (B6N23_11590): large subunit ribosomal protein L22 [K02890]
- rplW (B6N23_11575): large subunit ribosomal protein L23 [K02892]
- rplX (B6N23_11620): large subunit ribosomal protein L24 [K02895]
- rpmA (B6N23_11835): large subunit ribosomal protein L27 [K02899]
- rpmB (B6N23_12105): large subunit ribosomal protein L28 [K02902]
- rpmC (B6N23_11605): large subunit ribosomal protein L29 [K02904]
- rplC (B6N23_11565): large subunit ribosomal protein L3 [K02906]
- rpmD (B6N23_11655): large subunit ribosomal protein L30 [K02907]
- rpmE (B6N23_12415): large subunit ribosomal protein L31 [K02909]
- rpmF (B6N23_03770): large subunit ribosomal protein L32 [K02911]
- rpmG (B6N23_12110): large subunit ribosomal protein L33 [K02913]
- rpmH (B6N23_09850): large subunit ribosomal protein L34 [K02914]
- rpmI (B6N23_01130): large subunit ribosomal protein L35 [K02916]
- rpmJ (B6N23_11670): large subunit ribosomal protein L36 [K02919]
- rplD (B6N23_11570): large subunit ribosomal protein L4 [K02926]
- rplE (B6N23_11625): large subunit ribosomal protein L5 [K02931]
- rplL (B6N23_11525): large subunit ribosomal protein L7/L12 [K02935]
- rplI (B6N23_06700): large subunit ribosomal protein L9 [K02939]
- rpsA (B6N23_01825): small subunit ribosomal protein S1 [K02945]
- rpsK (B6N23_11680): small subunit ribosomal protein S11 [K02948]
- rpsL (B6N23_11540): small subunit ribosomal protein S12 [K02950]
- rpsM (B6N23_11675): small subunit ribosomal protein S13 [K02952]
- rpsN (B6N23_11630): small subunit ribosomal protein S14 [K02954]
- rpsO (B6N23_09110): small subunit ribosomal protein S15 [K02956]
- rpsP (B6N23_07940): small subunit ribosomal protein S16 [K02959]
- rpsQ (B6N23_11610): small subunit ribosomal protein S17 [K02961]
- rpsR (B6N23_06710): small subunit ribosomal protein S18 [K02963]
- rpsS (B6N23_11585): small subunit ribosomal protein S19 [K02965]
- rpsB (B6N23_12200): small subunit ribosomal protein S2 [K02967]
- rpsT (B6N23_11855): small subunit ribosomal protein S20 [K02968]
- rpsU (B6N23_06465): small subunit ribosomal protein S21 [K02970]
- rpsC (B6N23_11595): small subunit ribosomal protein S3 [K02982]
- rpsD (B6N23_11685): small subunit ribosomal protein S4 [K02986]
- rpsE (B6N23_11650): small subunit ribosomal protein S5 [K02988]
- rpsF (B6N23_06715): small subunit ribosomal protein S6 [K02990]
- rpsG (B6N23_11545): small subunit ribosomal protein S7 [K02992]
- rpsH (B6N23_11635): small subunit ribosomal protein S8 [K02994]
- rpsI (B6N23_04440): small subunit ribosomal protein S9 [K02996]
